# External stimuli response > carbon dioxide > sensing and signalling > signal transducer kinase (OST1)

Organism: Capsicum annuum
Source: MapMan bin assignment (PLAZA 5.0)

Genes assigned to this bin (2):
- CAN.G179.51
- CAN.G322.38

Identifier: 26.2.1.3
Parent bin: External stimuli response > carbon dioxide > sensing and signalling
